MapMan bin: Chromatin organisation > nucleosome remodeling > ISWI chromatin remodeling complexes > shared ATPase component (CHR11/CHR17)
Species: Calamus simplicifolius
Database: MapMan bin assignment (PLAZA 5.0)
Identifier: 12.4.2.1
Parent bin: Chromatin organisation > nucleosome remodeling > ISWI chromatin remodeling complexes

Genes assigned to this bin (4):
CALSI_Maker00033936, CALSI_Maker00034455, CALSI_Maker00021272, CALSI_Maker00002766
